# Cell division > peroxisome de novo formation > PEX3-recruiting component PEX16

Organism: Manihot esculenta
Source: MapMan bin assignment (MapMan store resource 540)

Genes assigned to this bin (2):
- LOC110614373 (peroxisome biogenesis protein 16)
- LOC110618867 (peroxisome biogenesis protein 16)

Identifier: 13.7.3
Parent bin: Cell division > peroxisome de novo formation
